AGORA2 Bacillus testis DSM 101190: ROS detoxification
Organism: Bacillus testis DSM 101190
3 reactions and 8 genes.

1. Superoxide Dismutase (SPODM), EC 1.15.1.1
   2 H+ + 2 superoxide → Hydrogen peroxide + O2  (cytosol)
   Genes: BN1765_RS13405 or BN1765_RS16915 or BN1765_RS14390

2. hydrogen peroxide reductase (thioredoxin) (THIORDXi), EC 1.11.1.7
   Hydrogen peroxide + Reduced thioredoxin → 2 H2O + Oxidized thioredoxin  (cytosol)
   Genes: BN1765_RS04650

3. Hydrogen-Peroxide:Hydrogen-Peroxide Oxidoreductase Ec:1.11.1.6 (r0010)
   2 Hydrogen peroxide → 2 H2O + O2  (cytosol)
   Genes: (BN1765_RS09985 or BN1765_RS00995) or (BN1765_RS06595 or BN1765_RS17505)